UMP biosynthesis via salvage pathway in Anhinga rufa

Class: Pyrimidine metabolism. Proteins placed by automatic annotation (unreviewed entries).

Sub-pathway: UMP from uridine
Step 1 of 1: uridine/cytidine kinase (EC 2.7.1.48). Genes: Uck1 (ANHRUF_R08934, A0A7L3GTG5), Uckl1_3 (ANHRUF_R08066, A0A7L3GV57)
  uridine + ATP = UMP + ADP + H(+) [RHEA:16825]
  cytidine + ATP = CMP + ADP + H(+) [RHEA:24674]
